A KEGG organism pathway
Organism: Rattus norvegicus (rat) (Eukaryotes > Animals > Mammals > Rodents) (part 1 of 2)
Genes are placed on KEGG's reference pathway by orthology. The organism may not use every step.

## Interactions and regulation (reference wiring, genes placed by orthology)
* Key: -> activation, -| inhibition, => induced expression, =| repressed expression, --- binding, -+- dissociation, ..> indirect effect, -/- lost interaction, ... state change.
* App --- Nae1; Apbb1
* App -| Gapdh/Gapdhl6/Gapdhl10
* Mapt -| Ndufv1 group (Ndufv1, Ndufv2, Ndufv3, Ndufa1, Ndufa2, Ndufa3, Coxfa4, Coxfa4l2, Ndufa5, Ndufa6, Ndufa7, Ndufa8, Ndufa9, Ndufa10l1, Ndufa10, Ndufab1, Ndufa11, Ndufa12, Ndufa13, Ndufb2, Ndufb3, Ndufb4, Ndufb5, Ndufb6, Ndufb7, Ndufb8, Ndufb9, Ndufb10, Ndufb11, Ndufs1, Ndufs2, Ndufs3, Ndufs4, Ndufs5, Ndufs6, Ndufs7, Ndufs8, Ndufc1, Ndufc2, mt-Nd1, mt-Nd2, mt-Nd3, mt-Nd4, mt-Nd4l, mt-Nd5, mt-Nd6, Ndufa3-ps3, Ndufs5-ps2, Ndufs6-ps1)
* Manganese(2+) -| Sdha group (Sdha, Sdhb, Sdhc, Sdhd)
* Rtn3/Rtn4 -| Bace1/Bace2
* Hg -| Mme
* the complex of Apoe + Lpl -> Lrp1
* Amyloid beta protein 40/Amyloid beta protein 42 -> Ppid
* Amyloid beta protein 40/Amyloid beta protein 42 -| Cox4i2 group (Cox4i2, Cox4i1, Cox5a, Cox5b, Cox6a2, Cox6a1, Cox6b1, Cox6b2, Cox6c, Cox7a2, Cox7a2l, Cox7a1, Cox7b, Cox7b2, Cox7c, Cox8b, Cox8c, Cox8a, mt-Co3, mt-Co1, mt-Co2, Cox7a2-ps2); Hsd17b10
* Ppid -> Vdac1 group (Vdac1, Vdac2, Vdac3, Slc25a5, Slc25a4, Slc25a31, Ppif)
* Cycs/Cyct/Cycs-ps9 -> Casp9
* Casp9 -> Casp3
* Apaf1 -> Casp9
* Amyloid beta protein 40/Amyloid beta protein 42 -> Fas/Tnfrsf1a; Chrm1 group (Chrm1, Chrm3, Chrm5, Grm5); Ager; Grin1 group (Grin1, Grin2a, Grin2b, Grin2c, Grin2d); Cacna1c group (Cacna1c, Cacna1d, Cacna1f, Cacna1s); Chrna7
* Amyloid beta protein 40/Amyloid beta protein 42 -> Dkk1/Dkk2/Dkk4 (indirect effect)
* Chrm1 group -> Gnaq
* Gnaq -> Plcb1 group (Plcb1, Plcb3, Plcb2, Plcb4)
* Plcb1 group -> D-myo-Inositol 1,4,5-trisphosphate
* D-myo-Inositol 1,4,5-trisphosphate -> Itpr1/Itpr2/Itpr3
* Fas/Tnfrsf1a -> Fadd
* Fadd -> Casp8
* Casp8 -> Bid; Casp3
* Dkk1/Dkk2/Dkk4 -| Wnt1 group (Wnt1, Wnt2b, Wnt2, Wnt3, Wnt3a, Wnt4, Wnt5a, Wnt5b, Wnt6, Wnt7a, Wnt7b, Wnt8a, Wnt8b, Wnt9a, Wnt9b, Wnt10b, Wnt10a, Wnt11, Wnt16)
* Wnt1 group -> the complex of Lrp6/Lrp5 + Fzd1 group (Fzd1, Fzd7, Fzd2, Fzd3, Fzd4, Fzd5, Fzd8, Fzd6, Fzd9, Fzd10)
* the complex of Lrp6/Lrp5 + Fzd1 group -> Dvl1/Dvl3/Dvl2
* Dvl1/Dvl3/Dvl2 -| Gsk3b
* Gsk3b -> Mapt (phosphorylation)
* Gsk3b -| Ctnnb1 (phosphorylation)
* Mapt -| Tuba1a group (Tuba1a, Tubal3, Tuba1c, Tuba4a, Tuba3a, Tuba3b, Tuba8, Tuba1b); Tubb5 group (Tubb5, Tubb3, Tubb2b, Tubb4a, Tubb6, Tubb2a, Tubb1, Tubb4b)
* Ager -> Nox1/Cybb/Nox4; Hras group (Hras, Hrasl1, Kras, Nras)
* Hras group -> Araf/Braf/Raf1
* Araf/Braf/Raf1 -> Map2k1/Map2k2 (phosphorylation)
* Map2k1/Map2k2 -> Mapk1/Mapk3 (phosphorylation)
* Nox1/Cybb/Nox4 -> Superoxide
* Superoxide -> Rela/Nfkb1
* Rela/Nfkb1 => Nos2; Ptgs2; Tnf; Il6; Il1a/Il1b; Csf1
* Calcium cation -> Ppp3ca group (Ppp3ca, Ppp3cb, Ppp3cc, Ppp3r1, Ppp3r2); Nos1; Capn1/Capn2; Calm2 group (Calm2, Calm1, Calm3, Calml5, Calml3, Calml4)
* Calcium cation -> Mapk1/Mapk3 (indirect effect)
* Mapk1/Mapk3 -> Casp3
* Calm2 group -> Ppp3ca group
* Ppp3ca group -> Bad (dephosphorylation)
* Ppp3ca group -> Gsk3b
* Gsk3b -> Araf/Braf/Raf1; Map2k1/Map2k2 (phosphorylation)
* Nos1 -> Nitric oxide
* Capn1/Capn2 -> Cdk5r1
* Psen1/Psen2 -> Ryr3; Itpr1/Itpr2/Itpr3
* Psen1/Psen2 -| Eif2ak3; Ern1
* Psen1/Psen2 -| Atf6 (indirect effect)
* Eif2ak3 -> Eif2s1
* Eif2s1 -> Atf4
* Atf4 => Ddit3
* Ern1 -> Xbp1
* Ern1 --- Traf2
* Traf2 -> Map3k5
* Map3k5 -> Map2k7 (phosphorylation)
* Map2k7 -> Mapk10/Mapk9/Mapk8 (phosphorylation)
* Atf6 => Xbp1; Ddit3
* Amyloid beta protein 40/Amyloid beta protein 42 -| the complex of Psma6 group (Psma6, Psma2, Psma4, Psma7, Psma8, Psma5, Psma1, Psma3, Psmb6, Psmb6l1, Psmb7, Psmb3, Psmb2, Psmb5, Psmb1, Psmb4) + Psmc2 group (Psmc2, Psmc1, Psmc4, Psmc6, Psmc3, Psmc5, Psmd2, Psmd1, Psmd3, Psmd9, Psmd12, Psmd11, Psmd6, Psmd7, Psmd13, Psmd4, Psmd14, Psmd8, Adrm1, Sem1)
* Casp12 -> Casp3
* Zinc cation -> Gsk3b
* Amyloid beta protein 40/Amyloid beta protein 42 -> Map3k5
* Fe2+ -> Cdk5
* Cdk5 -> Gsk3b
* Cdk5 -> Mapt (phosphorylation)
* Cdk5r1 -> Mapt (phosphorylation)
* Casp3 -> Mapt
* Casp7 -> Mapt
* Psen1 -> Gsk3b
* Gsk3b -| Kif5b group (Kif5b, Kif5c, Kif5a, Klc1, Klc3, Klc4, Klc2) (phosphorylation)
* [Protein]-N(epsilon)-(carboxymethyl)lysine/[Protein]-N(epsilon)-(carboxyethyl)lysine/[Protein]-pyrraline -> Ager
* Ambra1 -> Becn1 (phosphorylation)
* Tnf -> Tnfrsf1a
* Ins2/Ins1 -> Insr
* Insr -> Irs1 group (Irs1, Irs2, Irs3, Irs4) (phosphorylation)
* Irs1 group -> Pik3cb group (Pik3cb, Pik3ca, Pik3cd, Pik3r1, Pik3r3, Pik3r2)
* Pik3cb group -> Phosphatidylinositol-3,4,5-trisphosphate
* Phosphatidylinositol-3,4,5-trisphosphate -> Akt1/Akt2/Akt3
* Eif2ak2 -| Irs1 group (phosphorylation)
* Mapk10/Mapk9/Mapk8 -| Irs1 group (phosphorylation)
* Chuk/Ikbkb/Ikbkg -| Irs1 group (phosphorylation)
* Mtor -| the complex of Ulk1/Ulk2 + Atg13 + Rb1cc1 + Atg101 (phosphorylation)
* the complex of Becn1 + Pik3r4 + Pik3c3 + Atg14 + Nrbf2/Nrbf2l1/100363472 [NRBF2] -> 1-Phosphatidyl-1D-myo-inositol 3-phosphate
* 1-Phosphatidyl-1D-myo-inositol 3-phosphate -> Wipi2/Wipi1
* Atg2a --- Wipi2/Wipi1

## Genes
* Adam10 (29650): disintegrin and metalloproteinase domain-containing protein 10 precursor [K06704; EC 3.4.24.81]
* Adam17 (57027): disintegrin and metalloproteinase domain-containing protein 17 precursor [K06059; EC 3.4.24.86]
* App (54226): amyloid-beta precursor protein precursor [K04520]
* Nae1 (84019): NEDD8-activating enzyme E1 regulatory subunit [K04532]
* Apbb1 (29722): amyloid-beta A4 precursor protein-binding family B member 1 [K04529]
* Gapdh (24383): glyceraldehyde-3-phosphate dehydrogenase [K00134; EC 1.2.1.12]
* Gapdhl6 (303448): uncharacterized protein LOC303448 [K00134; EC 1.2.1.12]
* Gapdhl10 (290604): glyceraldehyde-3-phosphate dehydrogenase-like [K00134; EC 1.2.1.12]
* Bace1 (29392): beta-secretase 1 precursor [K04521; EC 3.4.23.46]
* Bace2 (288227): beta-secretase 2 precursor [K07747; EC 3.4.23.45]
* Rtn3 (140945): reticulon-3 isoform A [K20723]
* Rtn4 (83765): reticulon-4 [K20720]
* Psenen (292788): gamma-secretase subunit PEN-2 [K06170]
* Psen1 (29192): presenilin-1 [K04505; EC 3.4.23.-]
* Psen2 (81751): presenilin-2 [K04522; EC 3.4.23.-]
* Ncstn (289231): nicastrin precursor [K06171]
* Aph1a (365872): gamma-secretase subunit APH-1A [K06172]
* Aph1b (300802): gamma-secretase subunit APH-1B [K06172]
* Aph1bl2 (691658): gamma-secretase subunit APH-1B isoform X4 [K06172]
* Ide (25700): insulin-degrading enzyme [K01408; EC 3.4.24.56]
* Mme (24590): neprilysin [K01389; EC 3.4.24.11]
* Mapt (29477): microtubule-associated protein tau [K04380]
* mt-Nd1 (26193): NADH dehydrogenase subunit 1 [K03878; EC 7.1.1.2]
* mt-Nd2 (26194): NADH dehydrogenase subunit 2 [K03879; EC 7.1.1.2]
* mt-Nd3 (26199): NADH dehydrogenase subunit 3 [K03880; EC 7.1.1.2]
* mt-Nd4 (26201): NADH dehydrogenase subunit 4 [K03881; EC 7.1.1.2]
* mt-Nd4l (26200): NADH dehydrogenase subunit 4L [K03882; EC 7.1.1.2]
* mt-Nd5 (26202): NADH dehydrogenase subunit 5 [K03883; EC 7.1.1.2]
* mt-Nd6 (26203): NADH dehydrogenase subunit 6 [K03884; EC 7.1.1.2]
* Ndufv1 (293655): NADH dehydrogenase [ubiquinone] flavoprotein 1, mitochondrial [K03942; EC 7.1.1.2]
* Ndufv2 (81728): NADH dehydrogenase [ubiquinone] flavoprotein 2, mitochondrial precursor [K03943; EC 7.1.1.2]
* Ndufv3 (64539): NADH dehydrogenase [ubiquinone] flavoprotein 3, mitochondrial isoform 2 [K03944]
* Ndufa1 (363441): NADH dehydrogenase [ubiquinone] 1 alpha subcomplex subunit 1 [K03945]
* Ndufa2 (291660): NADH dehydrogenase [ubiquinone] 1 alpha subcomplex subunit 2 [K03946]
* Ndufa3 (691001): NADH dehydrogenase [ubiquinone] 1 alpha subcomplex subunit 3 [K03947]
* Ndufa3-ps3 (684509): NADH dehydrogenase [ubiquinone] 1 alpha subcomplex subunit 3 [K03947]
* Coxfa4 (681024): cytochrome c oxidase subunit NDUFA4 [K03948]
* Coxfa4l2 (100362331): NADH dehydrogenase [ubiquinone] 1 alpha subcomplex subunit 4-like 2 [K03948]
* Ndufa5 (25488): NADH dehydrogenase [ubiquinone] 1 alpha subcomplex subunit 5 [K03949]
* Ndufa6 (315167): NADH dehydrogenase [ubiquinone] 1 alpha subcomplex subunit 6 [K03950]
* Ndufa7 (299643): NADH dehydrogenase [ubiquinone] 1 alpha subcomplex subunit 7 [K03951]
* Ndufa8 (296658): NADH dehydrogenase [ubiquinone] 1 alpha subcomplex subunit 8 [K03952]
* Ndufa9 (362440): NADH dehydrogenase [ubiquinone] 1 alpha subcomplex subunit 9, mitochondrial [K03953]
* Ndufa10l1 (316632): NADH dehydrogenase (ubiquinone) 1 alpha subcomplex 10-like [K03954]
* Ndufa10 (678759): NADH dehydrogenase [ubiquinone] 1 alpha subcomplex subunit 10, mitochondrial precursor [K03954]
* Ndufab1 (293453): acyl carrier protein, mitochondrial [K03955]
* Ndufa11 (301123): NADH dehydrogenase [ubiquinone] 1 alpha subcomplex subunit 11 [K03956]
* Ndufa12 (299739): NADH dehydrogenase [ubiquinone] 1 alpha subcomplex subunit 12 [K11352]
* Ndufa13 (100911483): NADH dehydrogenase [ubiquinone] 1 alpha subcomplex subunit 13 [K11353]
* Ndufb2 (362344): NADH dehydrogenase [ubiquinone] 1 beta subcomplex subunit 2, mitochondrial [K03958]
* Ndufb3 (301427): NADH dehydrogenase [ubiquinone] 1 beta subcomplex subunit 3 [K03959]
* Ndufb4 (288088): NADH dehydrogenase [ubiquinone] 1 beta subcomplex subunit 4 [K03960]
* Ndufb5 (294964): NADH dehydrogenase [ubiquinone] 1 beta subcomplex subunit 5, mitochondrial [K03961]
* Ndufb6 (297990): NADH dehydrogenase [ubiquinone] 1 beta subcomplex subunit 6 [K03962]
* Ndufb7 (361385): NADH dehydrogenase [ubiquinone] 1 beta subcomplex subunit 7 [K03963]
* Ndufb8 (293991): NADH dehydrogenase [ubiquinone] 1 beta subcomplex subunit 8, mitochondrial [K03964]
* Ndufb9 (299954): NADH dehydrogenase [ubiquinone] 1 beta subcomplex subunit 9 [K03965]
* Ndufb10 (681418): NADH dehydrogenase [ubiquinone] 1 beta subcomplex subunit 10 [K03966]
* Ndufb11 (299310): NADH dehydrogenase [ubiquinone] 1 beta subcomplex subunit 11, mitochondrial [K11351]
* Ndufs1 (301458): NADH-ubiquinone oxidoreductase 75 kDa subunit, mitochondrial precursor [K03934; EC 7.1.1.2]
* Ndufs2 (289218): NADH dehydrogenase [ubiquinone] iron-sulfur protein 2, mitochondrial precursor [K03935; EC 7.1.1.2]
* Ndufs3 (295923): NADH dehydrogenase [ubiquinone] iron-sulfur protein 3, mitochondrial [K03936; EC 7.1.1.2]
* Ndufs4 (499529): NADH dehydrogenase [ubiquinone] iron-sulfur protein 4, mitochondrial precursor [K03937]
* Ndufs5 (362588): NADH dehydrogenase [ubiquinone] iron-sulfur protein 5 [K03938]
* Ndufs5-ps2 (100363268): NADH dehydrogenase [ubiquinone] iron-sulfur protein 5 [K03938]
* Ndufs6-ps1 (29478): NADH dehydrogenase [ubiquinone] iron-sulfur protein 6, mitochondrial precursor [K03939]
* Ndufs6 (679739): NADH dehydrogenase [ubiquinone] iron-sulfur protein 6 [K03939]
* Ndufs7 (362837): NADH dehydrogenase [ubiquinone] iron-sulfur protein 7, mitochondrial [K03940; EC 7.1.1.2]
* Ndufs8 (293652): NADH dehydrogenase [ubiquinone] iron-sulfur protein 8, mitochondrial [K03941; EC 7.1.1.2]
* Ndufc1 (689938): NADH dehydrogenase [ubiquinone] 1 subunit C1, mitochondrial [K03967]
* Ndufc2 (293130): NADH dehydrogenase [ubiquinone] 1 subunit C2 [K03968]
* Sdha (157074): succinate dehydrogenase [ubiquinone] flavoprotein subunit, mitochondrial precursor [K00234; EC 1.3.5.1]
* Sdhb (298596): succinate dehydrogenase [ubiquinone] iron-sulfur subunit, mitochondrial precursor [K00235; EC 1.3.5.1]
* Sdhc (289217): succinate dehydrogenase cytochrome b560 subunit, mitochondrial [K00236]
* Sdhd (363061): succinate dehydrogenase [ubiquinone] cytochrome b small subunit, mitochondrial [K00237]
* Uqcrfs1 (291103): cytochrome b-c1 complex subunit Rieske, mitochondrial [K00411; EC 7.1.1.8]
* mt-Cytb (26192): cytochrome b [K00412]
* Cyc1 (300047): cytochrome c-1 [K00413]
* Uqcrc1 (301011): cytochrome b-c1 complex subunit 1, mitochondrial precursor [K00414]
* Uqcrc2 (293448): cytochrome b-c1 complex subunit 2, mitochondrial precursor [K00415]
* Uqcrh (366448): cytochrome b-c1 complex subunit 6, mitochondrial [K00416]
* Uqcrb (362897): cytochrome b-c1 complex subunit 7 [K00417]
* Uqcrq (497902): cytochrome b-c1 complex subunit 8 [K00418]
* Uqcr10 (685322): ubiquinol-cytochrome c reductase complex 7.2kDa protein [K00419]
* Uqcr10-ps1 (100361126): cytochrome b-c1 complex subunit 9 [K00419]
* Uqcr11 (690848): ubiquinol-cytochrome c reductase, complex III subunit XI [K00420]
* mt-Co3 (26204): cytochrome c oxidase subunit III [K02262]
* mt-Co1 (26195): cytochrome c oxidase subunit I [K02256; EC 7.1.1.9]
* mt-Co2 (26198): cytochrome c oxidase subunit II [K02261]
* Cox4i2 (84683): cytochrome c oxidase subunit 4 isoform 2, mitochondrial isoform 2 precursor [K02263]
* Cox4i1 (29445): cytochrome c oxidase subunit 4 isoform 1, mitochondrial precursor [K02263]
* Cox5a (252934): cytochrome c oxidase subunit 5A, mitochondrial precursor [K02264]
* Cox5b (94194): cytochrome c oxidase subunit 5B, mitochondrial precursor [K02265]
* Cox6a2 (25278): cytochrome c oxidase subunit 6A2, mitochondrial precursor [K02266]
* Cox6a1 (25282): cytochrome c oxidase subunit 6A1, mitochondrial precursor [K02266]
* Cox6b1 (688869): cytochrome c oxidase subunit 6B1 [K02267]
* Cox6b2 (654441): cytochrome c oxidase subunit 6B2 [K02267]
* Cox6c (54322): cytochrome c oxidase subunit 6C-2 [K02268]
* Cox7a2 (29507): cytochrome c oxidase subunit 7A2, mitochondrial precursor [K02270]
* Cox7a2l (298762): cytochrome c oxidase subunit 7A2 like [K02270]
* Cox7a2-ps2 (688386): cytochrome c oxidase subunit 7A2, mitochondrial [K02270]
* Cox7a1 (687508): cytochrome c oxidase subunit 7A1 [K02270]
* Cox7b (303393): cytochrome c oxidase subunit 7B, mitochondrial precursor [K02271]
* Cox7b2 (100361960): cytochrome c oxidase subunit 7B, mitochondrial [K02271]
* Cox7c (100188937): cytochrome c oxidase subunit 7C, mitochondrial [K02272]
* Cox8b (25250): cytochrome c oxidase subunit 8B, mitochondrial precursor [K02273]
* Cox8c (360229): cytochrome c oxidase subunit 8C, mitochondrial [K02273]
* Cox8a (171335): cytochrome c oxidase subunit 8A, mitochondrial precursor [K02273]
* Atp5f1a (65262): ATP synthase subunit alpha, mitochondrial precursor [K02132]
* Atp5f1b (171374): ATP synthase subunit beta, mitochondrial precursor [K02133; EC 7.1.2.2]
* Atp5f1c (116550): ATP synthase subunit gamma, mitochondrial [K02136]
* Atp5f1d (245965): ATP synthase subunit delta, mitochondrial precursor [K02134]
* Atp5f1e (245958): ATP synthase subunit epsilon, mitochondrial [K02135]
* mt-Atp6 (26197): ATP synthase F0 subunit 6 [K02126]
* Atp5pb (171375): ATP synthase F(0) complex subunit B1, mitochondrial precursor [K02127]
* Atp5mc2 (171082): ATP synthase F(0) complex subunit C2, mitochondrial precursor [K02128]
* Atp5mc3 (114630): ATP synthase F(0) complex subunit C3, mitochondrial precursor [K02128]
* Atp5mc1 (29754): ATP synthase F(0) complex subunit C1, mitochondrial precursor [K02128]
* Atp5pd (641434): ATP synthase subunit d, mitochondrial [K02138]
* Atp5po (192241): ATP synthase subunit O, mitochondrial precursor [K02137]
* Atp5pf (94271): ATP synthase-coupling factor 6, mitochondrial precursor [K02131]
* mt-Atp8 (26196): ATP synthase F0 subunit 8 [K02125]
* Hsd17b10 (63864): 3-hydroxyacyl-CoA dehydrogenase type-2 [K08683; EC 1.1.1.35, 1.1.1.178]
* Ppid (361967): peptidyl-prolyl cis-trans isomerase D [K05864; EC 5.2.1.8]
* Vdac1 (83529): voltage-dependent anion-selective channel protein 1 [K05862]
* Vdac2 (83531): voltage-dependent anion-selective channel protein 2 [K15040]
* Vdac3 (83532): voltage-dependent anion-selective channel protein 3 [K15041]
* Slc25a5 (25176): ADP/ATP translocase 2 [K05863]
* Slc25a4 (85333): ADP/ATP translocase 1 [K05863]
* Slc25a31 (689108): ADP/ATP translocase 4 [K05863]
* Ppif (282819): peptidyl-prolyl cis-trans isomerase F, mitochondrial precursor [K09565; EC 5.2.1.8]
* Lpl (24539): lipoprotein lipase precursor [K01059; EC 3.1.1.34]
* Apoe (25728): apolipoprotein E precursor [K04524]
* Lrp1 (299858): prolow-density lipoprotein receptor-related protein 1 precursor [K04550]
* Fas (246097): tumor necrosis factor receptor superfamily member 6 precursor [K04390]
* Tnfrsf1a (25625): tumor necrosis factor receptor superfamily member 1A precursor [K03158]
* Fadd (266610): FAS-associated death domain protein [K02373]
* Casp8 (64044): caspase-8 [K04398; EC 3.4.22.61]
* Bid (64625): BH3-interacting domain death agonist [K04726]
* Calm2 (50663): calmodulin-2 [K02183]
* Calm1 (24242): calmodulin-1 [K02183]
* Calm3 (24244): calmodulin-3 [K02183]
* Calml5 (364774): calmodulin-like protein 5 [K02183]
* Calml3 (307100): calmodulin-like protein 3 [K02183]
* Calml4 (691455): calmodulin-like protein 4 [K02183]
* Ppp3ca (24674): serine/threonine-protein phosphatase 2B catalytic subunit alpha isoform [K04348; EC 3.1.3.16]
* Ppp3cb (24675): serine/threonine-protein phosphatase 2B catalytic subunit beta isoform [K04348; EC 3.1.3.16]
* Ppp3cc (171378): serine/threonine-protein phosphatase 2B catalytic subunit gamma isoform [K04348; EC 3.1.3.16]
* Ppp3r1 (29748): calcineurin subunit B type 1 [K06268]
* Ppp3r2 (29749): calcineurin subunit B type 2 [K06268]
* Bad (64639): bcl2-associated agonist of cell death [K02158]

Name of this pathway: Alzheimer disease - Rattus norvegicus (rat)
KEGG pathway rno05010
Class: Human Diseases > Neurodegenerative disease

Alzheimer disease (AD) is a chronic disorder that slowly destroys neurons and causes serious cognitive disability. AD is associated with senile plaques and neurofibrillary tangles (NFTs). Amyloid-beta (Abeta), a major component of senile plaques, has various pathological effects on cell and organelle function. To date genetic studies have revealed four genes that may be linked to autosomal dominant or familial early onset AD (FAD). These four genes include: amyloid precursor protein (APP), presenilin 1 (PS1), presenilin 2 (PS2) and apolipoprotein E (ApoE). All mutations associated with APP and PS proteins can lead to an increase in the production of Abeta peptides, specfically the more amyloidogenic form, Abeta42. It was proposed that Abeta form Ca2+ permeable pores and bind to and modulate multiple synaptic proteins, including NMDAR, mGluR5 and VGCC, leading to the overfilling of neurons with calcium ions. Consequently, cellular Ca2+ disruptions will lead to neuronal apoptosis, autophagy deficits, mitochondrial abnormality, defective neurotransmission, impaired synaptic plasticity and neurodegeneration in AD. FAD-linked PS1 mutation downregulates the unfolded protein response and leads to vulnerability to ER stress.
